Organism: Blastomonas ursincola. Proteins placed by automatic annotation (unreviewed entries).

Sub-pathway: pyridoxal 5'-phosphate from pyridoxine 5'-phosphate
Step 1 of 1: pyridoxal 5'-phosphate synthase (EC 1.4.3.5). Genes: pdxH (FG486_02115, A0A7V8RAX8)
  pyridoxine 5'-phosphate + O2 = pyridoxal 5'-phosphate + H2O2 [RHEA:15149]
  pyridoxamine 5'-phosphate + O2 + H2O = pyridoxal 5'-phosphate + H2O2 + NH4(+) [RHEA:15817]

Pathway: pyridoxal 5'-phosphate salvage (cofactor metabolism) in Blastomonas ursincola.
